Calvin cycle in Pseudovibrio axinellae

Class: Carbohydrate biosynthesis. Proteins placed by automatic annotation (unreviewed entries).

Member: fructose-bisphosphate aldolase (EC 4.1.2.13). Genes: fba_2 (PsAD2_04400, A0A165T5S5), fba_1 (PsAD2_01731, A0A165ZHS6)
  beta-D-fructose 1,6-bisphosphate = D-glyceraldehyde 3-phosphate + dihydroxyacetone phosphate [RHEA:14729]
